Pathway: Taurine and hypotaurine metabolism - Fervidobacterium pennivorans
KEGG pathway fpe00430
Organism: Fervidobacterium pennivorans (Prokaryotes > Bacteria > Thermotogota > Fervidobacterium)
The steps and any description are KEGG's general ones. This genome's genes are matched to them by orthology.
Class: Metabolism > Metabolism of other amino acids

[Phosphate acetyltransferase-acetate kinase pathway, acetyl-CoA => acetate (module M00579, complete in this genome)]
1) Acetyl-CoA <=> Acetyl phosphate. Acetyl-CoA + Orthophosphate <=> CoA + Acetyl phosphate (R00230, EC 2.3.1.8). Catalysed by putative phosphotransacetylase: Ferpe_1605.
2) Acetyl phosphate <=> Acetate. ATP + Acetate <=> ADP + Acetyl phosphate (R00315, EC 2.7.2.1). Catalysed by acetate kinase: Ferpe_0490.

[Further reactions]
* Sulfoacetaldehyde => 2-Hydroxyethanesulfonate. 2-Hydroxyethanesulfonate + NAD+ <=> Sulfoacetaldehyde + NADH + H+ (R13009, EC 1.1.1.433). Catalysed by sulfoacetaldehyde reductase (NADH): Ferpe_1234.

[Modules complete in this genome]
* Phosphate acetyltransferase-acetate kinase pathway, acetyl-CoA => acetate (M00579)
